Pathway: Selenocompound metabolism - Syntrophus buswellii
KEGG pathway sbus00450
Organism: Syntrophus buswellii (Prokaryotes > Bacteria > Thermodesulfobacteriota > Syntrophus)
Derived from the reference map by orthology, which does not show that the pathway is active here.
Only part of this genome's gene assignments is listed here.
Class: Metabolism > Metabolism of other amino acids

Reactions:
* Hydrogen selenide => Selenophosphoric acid. ATP + Hydrogen selenide + H2O <=> AMP + Selenophosphoric acid + Orthophosphate (R03595, EC 2.7.9.3). Catalysed by selenide, water dikinase: selD (ACJ77P_09745).
